Organism: Natronoflexus pectinivorans. Proteins placed by automatic annotation (unreviewed entries).

Sub-pathway: L-glutamate 5-semialdehyde from L-glutamate
Step 1 of 2: glutamate 5-kinase (EC 2.7.2.11). Genes: proB (EV194_101153, A0A4R2GMR7)
  L-glutamate + ATP = L-glutamyl 5-phosphate + ADP [RHEA:14877]
Step 2 of 2: glutamate-5-semialdehyde dehydrogenase (EC 1.2.1.41). Genes: proA (EV194_101152, A0A4R2GML9)
  L-glutamate 5-semialdehyde + phosphate + NADP(+) = L-glutamyl 5-phosphate + NADPH + H(+) [RHEA:19541]

Sub-pathway: L-proline from L-glutamate 5-semialdehyde
Step 1 of 1: pyrroline-5-carboxylate reductase (EC 1.5.1.2). Genes: proC (EV194_101154, A0A4R2GML0)
  L-proline + NAD(+) = (S)-1-pyrroline-5-carboxylate + NADH + 2 H(+) [RHEA:14105]
  L-proline + NADP(+) = (S)-1-pyrroline-5-carboxylate + NADPH + 2 H(+) [RHEA:14109]

Not placed at a step:
Other members. Genes: EV194_11554 (A0A4R2GDJ8)

Pathway: L-proline biosynthesis (amino-acid biosynthesis) in Natronoflexus pectinivorans.
